Organism: Zoysia japonica ssp. nagirizaki
Source: MapMan bin assignment (PLAZA 5.0)

Activity (13):
Zjn_sc00045.1.g02130.1.sm.mk, Zjn_sc00049.1.g00780.1.am.mk, Zjn_sc00016.1.g02390.1.am.mk, Zjn_sc00043.1.g03560.1.am.mk, Zjn_sc00067.1.g03330.1.sm.mk, Zjn_sc00078.1.g02150.1.sm.mk, Zjn_sc00107.1.g00420.1.sm.mk, Zjn_sc00056.1.g01240.1.am.mk, Zjn_sc00012.1.g03310.1.am.mk, Zjn_sc05177.1.g00010.1.am.mkhc, Zjn_sc00069.1.g00850.1.am.mk, Zjn_sc00027.1.g03870.1.am.mk, Zjn_sc00476.1.g00020.1.am.mk

Activity (33):
Zjn_sc00004.1.g05330.1.am.mk, Zjn_sc00004.1.g12390.1.am.mk, Zjn_sc00008.1.g07910.1.am.mk, Zjn_sc00008.1.g07930.1.am.mk, Zjn_sc00009.1.g11620.1.sm.mk, Zjn_sc00009.1.g12060.1.am.mk, Zjn_sc00011.1.g02310.1.am.mk, Zjn_sc00011.1.g05490.1.sm.mk, Zjn_sc00013.1.g00770.1.am.mk, Zjn_sc00014.1.g07610.1.sm.mk, Zjn_sc00018.1.g00500.1.sm.mk, Zjn_sc00018.1.g00510.1.sm.mk, Zjn_sc00018.1.g00520.1.am.mk, Zjn_sc00027.1.g04540.1.am.mk, Zjn_sc00027.1.g04650.1.am.mk, Zjn_sc00027.1.g04660.1.sm.mk, Zjn_sc00027.1.g04730.1.am.mk, Zjn_sc00027.1.g04740.1.sm.mk, Zjn_sc00027.1.g04770.1.sm.mk, Zjn_sc00027.1.g04780.1.sm.mk, Zjn_sc00027.1.g05440.1.sm.mk, Zjn_sc00029.1.g01720.1.sm.mk, Zjn_sc00029.1.g06260.1.am.mk, Zjn_sc00037.1.g04500.1.am.mk, Zjn_sc00038.1.g03150.1.am.mk,
Zjn_sc00040.1.g00030.1.am.mk, Zjn_sc00049.1.g00930.1.sm.mk, Zjn_sc00056.1.g03220.1.sm.mk, Zjn_sc00068.1.g01980.1.am.mk, Zjn_sc00086.1.g00910.1.sm.mk, Zjn_sc00125.1.g00210.1.am.mk, Zjn_sc00147.1.g00220.1.sm.mk, Zjn_sc01181.1.g00010.1.am.mk

Activity (1):
Zjn_sc00148.1.g00180.1.am.mk

Activity (5):
Zjn_sc00068.1.g01660.1.sm.mk, Zjn_sc00019.1.g01050.1.sm.mk, Zjn_sc00046.1.g00770.1.am.mk, Zjn_sc00019.1.g01040.1.am.mk, Zjn_sc00106.1.g00500.1.am.mk

Phytosulfokine activity (7):
Zjn_sc00028.1.g02520.1.sm.mk, Zjn_sc00031.1.g01140.1.sm.mk, Zjn_sc00051.1.g02810.1.sm.mk, Zjn_sc00003.1.g07560.1.am.mk, Zjn_sc00002.1.g09530.1.sm.mk, Zjn_sc00097.1.g01650.1.am.mk, Zjn_sc00008.1.g04790.1.am.mk

Activity (7):
Zjn_sc00010.1.g00620.1.am.mk, Zjn_sc00010.1.g00640.1.sm.mk, Zjn_sc00039.1.g00930.1.am.mk, Zjn_sc00106.1.g01160.1.sm.mk, Zjn_sc00106.1.g01170.1.am.mk, Zjn_sc00153.1.g00480.1.am.mk, Zjn_sc00153.1.g00490.1.sm.mk

Activity (8):
Zjn_sc00005.1.g09310.1.sm.mkhc, Zjn_sc00043.1.g02120.1.am.mkhc, Zjn_sc00114.1.g00400.1.am.mkhc, Zjn_sc00135.1.g00410.1.sm.mk, Zjn_sc00020.1.g04210.1.sm.mkhc, Zjn_sc00002.1.g10860.1.am.mk, Zjn_sc00024.1.g01970.1.sm.mk, Zjn_sc00003.1.g08680.1.am.mk

Activity (16):
Zjn_sc00002.1.g06500.1.am.mk, Zjn_sc00003.1.g05120.1.am.mk, Zjn_sc00009.1.g00270.1.am.mk, Zjn_sc00009.1.g06980.1.am.mk, Zjn_sc00012.1.g02550.1.sm.mk, Zjn_sc00012.1.g09900.1.am.mk, Zjn_sc00016.1.g06220.1.sm.mk, Zjn_sc00021.1.g00060.1.am.mk, Zjn_sc00025.1.g00780.1.am.mk, Zjn_sc00027.1.g02760.1.am.mk, Zjn_sc00053.1.g01160.1.am.mk, Zjn_sc00073.1.g00890.1.am.mk, Zjn_sc00096.1.g00190.1.am.mk, Zjn_sc00107.1.g01250.1.am.mk, Zjn_sc00119.1.g00580.1.sm.mk, Zjn_sc00128.1.g01100.1.am.mk

Activity (2):
Zjn_sc00055.1.g00450.1.sm.mk, Zjn_sc00112.1.g00870.1.sm.mk

Activity (9):
Zjn_sc00039.1.g00020.1.am.mk, Zjn_sc00006.1.g01150.1.sm.mk, Zjn_sc00268.1.g00010.1.sm.mk, Zjn_sc00039.1.g00310.1.sm.mk, Zjn_sc00023.1.g04460.1.sm.mk, Zjn_sc00004.1.g11620.1.am.mk, Zjn_sc00163.1.g00110.1.sm.mk, Zjn_sc00045.1.g02020.1.am.mk, Zjn_sc00056.1.g04450.1.sm.mk

MapMan bin: Phytohormone action > signalling peptides > NCRP (non-cysteine-rich-peptide) category
Identifier: 11.10.1
Parent bin: Phytohormone action > signalling peptides
Child terms with annotated genes: Phytohormone action > signalling peptides > NCRP (non-cysteine-rich-peptide) category > PIP/PIPL-peptide activity (13); Phytohormone action > signalling peptides > NCRP (non-cysteine-rich-peptide) category > CLE-peptide activity (33); Phytohormone action > signalling peptides > NCRP (non-cysteine-rich-peptide) category > IMA/FEP-peptide activity (1); Phytohormone action > signalling peptides > NCRP (non-cysteine-rich-peptide) category > PNP-peptide activity (5); Phytohormone action > signalling peptides > NCRP (non-cysteine-rich-peptide) category > phytosulfokine activity (7); Phytohormone action > signalling peptides > NCRP (non-cysteine-rich-peptide) category > CEP-peptide activity (7); Phytohormone action > signalling peptides > NCRP (non-cysteine-rich-peptide) category > CIF-peptide activity (8); Phytohormone action > signalling peptides > NCRP (non-cysteine-rich-peptide) category > DVL/ROT-peptide activity (16); Phytohormone action > signalling peptides > NCRP (non-cysteine-rich-peptide) category > TDL-peptide activity (2); Phytohormone action > signalling peptides > NCRP (non-cysteine-rich-peptide) category > GLV/RGF/CLEL-peptide activity (9)
